A KEGG organism pathway
Organism: Rattus norvegicus (rat) (Eukaryotes > Animals > Mammals > Rodents)
The steps and any description are KEGG's general ones. This genome's genes are matched to them by orthology.

[Interactions and regulation]
* Cd80/Cd86 activates Cd28 and Ctla4.
* Vegfa activates Flt1.
* Angpt1 binds Tek.
* Itgal/Itgb2 binds Icam1.
* Tlr4/Tlr2 indirectly activates Jun/Fos.
* Tnfsf11 activates Tnfrsf11a.

[Genes]
* Ctsl (25697): procathepsin L preproprotein [K01365; EC 3.4.22.15]
* Ctsk (29175): cathepsin K precursor [K01371; EC 3.4.22.38]
* Mmp1b (300338): interstitial collagenase B [K01388; EC 3.4.24.7]
* Mmp1 (300339): interstitial collagenase precursor [K01388; EC 3.4.24.7]
* Mmp3 (171045): stromelysin-1 preproprotein [K01394; EC 3.4.24.17]
* Atp6v1h (297797): V-type proton ATPase subunit H [K02144]
* Atp6v1a (685232): V-type proton ATPase catalytic subunit A [K02145; EC 7.1.2.2]
* Atp6v0d1 (291969): V-type proton ATPase subunit d 1 [K02146]
* Atp6v0d2 (297932): V-type proton ATPase subunit d 2 [K02146]
* Atp6v1b2 (117596): V-type proton ATPase subunit B, brain isoform [K02147]
* Atp6v1b1 (312488): V-type proton ATPase subunit B, kidney isoform [K02147]
* Atp6v1c1 (299971): V-type proton ATPase subunit C 1 [K02148]
* Atp6v1c2 (362802): V-type proton ATPase subunit C 2 [K02148]
* Atp6v1d (299159): V-type proton ATPase subunit D [K02149]
* Atp6v1e1 (297566): V-type proton ATPase subunit E 1 [K02150]
* Atp6v1e2 (366545): V-type proton ATPase subunit E 2 [K02150]
* Atp6v1f (116664): V-type proton ATPase subunit F [K02151]
* Atp6v1g3 (289407): V-type proton ATPase subunit G 3 [K02152]
* Atp6v1g1 (298103): V-type proton ATPase subunit G 1 [K02152]
* Atp6v1g2 (368044): V-type proton ATPase subunit G 2 [K02152]
* Atp6v1g1l1 (501686): V-type proton ATPase subunit G 1-like [K02152]
* Atp6v0e2 (436582): V-type proton ATPase subunit e 2 [K02153]
* Atp6v0e1 (94170): V-type proton ATPase subunit e 1 [K02153]
* Atp6v0a2 (116455): V-type proton ATPase 116 kDa subunit a [K02154]
* Tcirg1 (293650): V-type proton ATPase 116 kDa subunit a [K02154]
* Atp6v0a4 (296981): V-type proton ATPase 116 kDa subunit a [K02154]
* Atp6v0a1 (29757): V-type proton ATPase 116 kDa subunit a1 [K02154]
* Atp6v0c (170667): V-type proton ATPase 16 kDa proteolipid subunit [K02155]
* Tnf (24835): tumor necrosis factor [K03156]
* Ltb (361795): lymphotoxin-beta [K03157]
* Atp6v0b (298451): V-type proton ATPase 21 kDa proteolipid subunit [K03661]
* Atp6ap1 (83615): V-type proton ATPase subunit S1 precursor [K03662]
* Fos (314322): proto-oncogene c-Fos [K04379]
* Il1a (24493): interleukin-1 alpha [K04383]
* Jun (24516): transcription factor AP-1 [K04448]
* Il1b (24494): interleukin-1 beta [K04519]
* Ifng (25712): interferon gamma precursor [K04687]
* Flt1 (54251): vascular endothelial growth factor receptor 1 isoform 2 precursor [K05096; EC 2.7.10.1]
* Tek (89804): angiopoietin-1 receptor [K05121; EC 2.7.10.1]
* Tnfrsf11a (498206): tumor necrosis factor receptor superfamily member 11A precursor [K05147]
* Pth (24694): parathyroid hormone precursor [K05261]
* Il6 (24498): interleukin-6 precursor [K05405]
* Ccl3 (25542): C-C motif chemokine 3 precursor [K05408]
* Cd80 (25408): T-lymphocyte activation antigen CD80 [K05412]
* Cd86 (56822): T-lymphocyte activation antigen CD86 precursor [K05413]
* Il11 (171040): interleukin-11 precursor [K05417]
* Il23a (155140): interleukin-23 subunit alpha precursor [K05426]
* Csf2 (116630): granulocyte-macrophage colony-stimulating factor precursor [K05427]
* Il15 (25670): interleukin-15 precursor [K05433]
* Vegfa (83785): vascular endothelial growth factor A isoform 6 precursor [K05448]
* Csf1 (78965): macrophage colony-stimulating factor 1 precursor [K05453]
* Angpt1 (89807): angiopoietin-1 precursor [K05465]
* Tnfsf11 (117516): tumor necrosis factor ligand superfamily member 11 [K05473]
* Tnfsf13 (287437): tumor necrosis factor ligand superfamily member 13 [K05475]
* Tnfsf13b (498666): tumor necrosis factor ligand superfamily member 13B [K05476]
* Il18 (29197): interleukin-18 [K05482]
* Il17a (301289): interleukin-17A precursor [K05489]
* Cxcl2 (114105): C-X-C motif chemokine 2 precursor [K05505]
* Cxcl3 (171551): C-X-C motif chemokine 3 precursor [K05505]
* Cxcl1 (81503): growth-regulated alpha protein precursor [K05505]
* Cxcl6 (60665): C-X-C motif chemokine 5 precursor [K05506]
* Itgal (308995): integrin alpha-L precursor [K05718]
* Itgb2 (309684): integrin beta-2 precursor [K06464]
* Cd28 (25660): T-cell-specific surface glycoprotein CD28 precursor [K06470]
* Icam1 (25464): intercellular adhesion molecule 1 precursor [K06490]
* Ctla4 (63835): cytotoxic T-lymphocyte protein 4 precursor [K06538]
* RT1-Db2 (24981): RT1 class II, locus Db2 precursor [K06752]
* RT1-DOa (24984): RT1 class II, locus DOa precursor [K06752]
* RT1-Ha (24986): RT1 class II, locus Ha precursor [K06752]
* RT1-Da (294269): RT1 class II, locus Da precursor [K06752]
* RT1-Db1 (294270): rano class II histocompatibility antigen, D-1 beta chain precursor [K06752]
* RT1-DMb (294273): RT1 class II, DM beta precursor [K06752]
* RT1-DMa (294274): RT1 class II, DM alpha precursor [K06752]
* RT1-Ba (309621): rano class II histocompatibility antigen, B alpha chain precursor [K06752]
* RT1-Bb (309622): rano class II histocompatibility antigen, B-1 beta chain precursor [K06752]
* RT1-DOb (365542): RT1 class II, DO beta isoform 1 [K06752]
* Cxcl12 (24772): stromal cell-derived factor 1 isoform beta precursor [K10031]
* Tlr2 (310553): toll-like receptor 2 precursor [K10159]
* Tlr4 (29260): toll-like receptor 4 precursor [K10160]
* Ccl5 (81780): C-C motif chemokine 5 precursor [K12499]
* Tgfb1 (59086): transforming growth factor beta-1 proprotein precursor [K13375]
* Tgfb2 (81809): transforming growth factor beta-2 proprotein precursor [K13376]
* Tgfb3 (25717): transforming growth factor beta-3 proprotein preproprotein [K13377]
* Acp5 (25732): tartrate-resistant acid phosphatase type 5 isoform 2 precursor [K14379; EC 3.1.3.2]
* Ccl2 (24770): C-C motif chemokine 2 precursor [K14624]
* Ccl12 (287562): chemokine (C-C motif) ligand 12 precursor [K14624]
* Ccl20 (29538): C-C motif chemokine 20 precursor [K14625]

Name of this pathway: Rheumatoid arthritis - Rattus norvegicus (rat)
KEGG pathway rno05323
Class: Human Diseases > Immune disease

Rheumatoid arthritis (RA) is a chronic autoimmune joint disease where persistent inflammation affects bone remodeling leading to progressive bone destruction. In RA, abnormal activation of the immune system elevates pro-inflammatory cytokines and chemokines levels, which can promote synovial angiogenesis and leukocyte infiltration. The synovium forms a hyperplastic pannus with infiltrated macrophage-like and fibroblast-like synoviocytes and invades joints by secreting proteinases and inducing osteoclast differentiation.
